Organism: Oryza sativa Kitaake
Source: MapMan bin assignment (PLAZA 5.0)

Reductase (1):
OsKitaake02g382000

Reductase (1):
OsKitaake07g056200

MapMan bin: Protein modification > S-nitrosylation
Identifier: 18.7
Parent bin: Protein modification
Child terms with annotated genes: Protein modification > S-nitrosylation > S-nitrosoglutathione reductase (GSNOR) (1); Protein modification > S-nitrosylation > protein-S-nitrosothiol reductase (TRX5) (1)
